One subsystem of 2172536.3 (emmamglass/ProbioticsAndWomensHealth), a genome-scale metabolic model of Solilutibacter oculi: 10 reactions and 9 genes.
The model file names no subsystems; reactions are grouped by the subsystem or pathway that their identifiers have in BiGG, VMH, KEGG or MetaCyc, so a group may be only a fragment of its pathway.
Identifiers like dau:Daud_2046 are KEGG genes, often of other species, which seem to stand in for this genome's matching genes.

- 5'-Deoxy-5-fluorocytidine + H2O + H+ <-> Doxifluridine + NH3 in the cytosol. 5'-deoxy-5-fluorocytidine aminohydrolase (EC 3.5.4.5), encoded by dau:Daud_2046.
- Thiopurine + S-Adenosyl-L-methionine -> Thiopurine S-methylether + S-Adenosyl-homocysteine + H+ in the cytosol. S-Adenosyl-L-methionine:thiopurine S-methyltransferase (EC 2.1.1.67), encoded by lyj:FKV23_11385.
- S-Adenosyl-L-methionine + 6-Thioguanosine monophosphate <-> 6-Methylthioguanosine monophosphate + S-Adenosyl-homocysteine + H+ in the cytosol. S-Adenosyl-L-Methionine:6-Thioguanosine Monophosphate S-Methyltransferase (EC 2.1.1.67), encoded by lyj:FKV23_11385.
- S-Adenosyl-L-methionine + 6-Thioinosine 5'-monophosphate <-> 6-Methylthioinosine-5'-monophosphate + S-Adenosyl-homocysteine + H+ in the cytosol. S-Adenosyl-L-Methionine:6-Thioinosine 5'-Monophosphate S-Methyltransferase (EC 2.1.1.67), encoded by lyj:FKV23_11385.
- 6-Methylmercaptopurine + PRPP <-> 6-Methylthioinosine-5'-monophosphate + PPi + H+ in the cytosol. 6-Methylthiopurine 5'-Monophosphate Ribonucleotide:Diphosphate Phospho-D-Ribosyltransferase (EC 2.4.2.8), encoded by lue:DCD74_03005.
- Floxuridine + ATP <-> 5-Fluorodeoxyuridine monophosphate + ADP + H+ in the cytosol. ATP:5-fluorodeoxyuridine 5'-phosphotransferase (EC 2.7.1.21), encoded by lue:DCD74_10670.
- Mercaptopurine + PRPP <-> 6-Thioinosine 5'-monophosphate + PPi + H+ in the cytosol. 6-Thioinosine 5'-Monophosphate:Diphosphate Phospho-D-Ribosyltransferase (EC 2.4.2.8), encoded by lue:DCD74_03005.
- 6-Thioinosine 5'-monophosphate + H2O + NAD <-> 6-Thioxanthine 5'-monophosphate + NADH + H+ in the cytosol. 6-thioinosine 5'-monophosphate:NAD+ oxidoreductase (EC 1.1.1.205), encoded by lue:DCD74_04290 or bbet:F8237_01645.
- H2O + ATP + L-Glutamine + 6-Thioxanthine 5'-monophosphate <-> 6-Thioguanosine monophosphate + PPi + AMP + L-Glutamate + 3 H+ in the cytosol. 6-Thioxanthine 5'-Monophosphate:L-Glutamine Amido-Ligase (Amp-Forming) (EC 6.3.5.2), encoded by lue:DCD74_04930 or lue:DCD74_04285 or lue:DCD74_10765.
- Thioguanine + PRPP <-> PPi + H+ + 6-Thioguanosine monophosphate in the cytosol. 6-Thioguanosine Monophosphate:Diphosphate Phospho-D-Ribosyltransferase (EC 2.4.2.8), encoded by lue:DCD74_03005.

Genes: lue:DCD74_04290, bbet:F8237_01645, lue:DCD74_04930, lue:DCD74_04285, lue:DCD74_10765, dau:Daud_2046, lyj:FKV23_11385, lue:DCD74_10670, lue:DCD74_03005

Subsystem: Drug metabolism - other enzymes